Menaquinone biosynthesis in Desulfuromonas acetoxidans DSM 684

Class: Quinol/quinone metabolism. Proteins placed by automatic annotation (unreviewed entries).

Sub-pathway: menaquinol from 1,4-dihydroxy-2-naphthoate
Step 2 of 2: demethylmenaquinone methyltransferase (EC 2.1.1.163). Genes: menG (Dace_2554, Q1JZN8)
  a 2-demethylmenaquinol + S-adenosyl-L-methionine = a menaquinol + S-adenosyl-L-homocysteine + H(+) [RHEA:42640]

Not placed at a step:
Member: futalosine hydrolase (EC 3.2.2.26). Genes: mqnB (Dace_0211, Q1JVQ0)
  futalosine + H2O = dehypoxanthine futalosine + hypoxanthine [RHEA:25904]
Member: aminodeoxyfutalosine synthase (EC 2.5.1.120). Genes: mqnE (Dace_3204, Q1K3W5)
  3-[(1-carboxyvinyl)-oxy]benzoate + S-adenosyl-L-methionine + H2O = 6-amino-6-deoxyfutalosine + hydrogencarbonate + L-methionine + H(+) [RHEA:33075]
Member: cyclic dehypoxanthinyl futalosine synthase (EC 1.21.98.1). Genes: mqnC (Dace_3203, Q1K3W6)
  dehypoxanthine futalosine + S-adenosyl-L-methionine = cyclic dehypoxanthinylfutalosinate + 5'-deoxyadenosine + L-methionine + H(+) [RHEA:33083]
Member: 5,8-dihydroxy-2-naphthoate synthase (EC 4.1.99.29). Genes: mqnD (Dace_0212, Q1JVP9)
  cyclic dehypoxanthinylfutalosinate = 1,4-dihydroxy-6-naphthoate + dihydroxyacetone [RHEA:33087]
Member: chorismate dehydratase (EC 4.2.1.151). Genes: mqnA (Dace_2000, Q1K2Y3)
  chorismate = 3-[(1-carboxyvinyl)-oxy]benzoate + H2O [RHEA:40051]
